FAD biosynthesis in Juglans regia

Class: Cofactor biosynthesis. Proteins placed by automatic annotation (unreviewed entries).

Other members. Genes: LOC108988527 (A0A2I4ED82)
